Lysine biosynthesis - Rhodoferax ferrireducens
KEGG pathway rfr00300
Organism: Rhodoferax ferrireducens (Prokaryotes > Bacteria > Betaproteobacteria > Rhodoferax)
The steps and any description are KEGG's general ones. This genome's genes are matched to them by orthology.
Class: Metabolism > Amino acid metabolism

[Lysine biosynthesis, succinyl-DAP pathway, aspartate => lysine (module M00016, complete in this genome)]
1. L-Aspartate => 4-Phospho-L-aspartate. ATP + L-Aspartate <=> ADP + 4-Phospho-L-aspartate (R00480, EC 2.7.2.4). Catalysed by aspartate kinase: Rfer_1353.
2. 4-Phospho-L-aspartate => L-Aspartate 4-semialdehyde. L-Aspartate 4-semialdehyde + Orthophosphate + NADP+ <=> 4-Phospho-L-aspartate + NADPH + H+ (R02291, EC 1.2.1.11). Catalysed by aspartate-semialdehyde dehydrogenase: Rfer_1792.
3. L-Aspartate 4-semialdehyde => (2S,4S)-4-Hydroxy-2,3,4,5-tetrahydrodipicolinate. L-Aspartate 4-semialdehyde + Pyruvate <=> (2S,4S)-4-Hydroxy-2,3,4,5-tetrahydrodipicolinate + H2O (R10147, EC 4.3.3.7). Catalysed by 4-hydroxy-tetrahydrodipicolinate synthase: Rfer_1636, Rfer_2097.
4. (2S,4S)-4-Hydroxy-2,3,4,5-tetrahydrodipicolinate => 2,3,4,5-Tetrahydrodipicolinate. 2,3,4,5-Tetrahydrodipicolinate + NAD+ + H2O <=> (2S,4S)-4-Hydroxy-2,3,4,5-tetrahydrodipicolinate + NADH + H+ (R04198, EC 1.17.1.8). Catalysed by 4-hydroxy-tetrahydrodipicolinate reductase: Rfer_0755. Alternatively: 2,3,4,5-Tetrahydrodipicolinate + NADP+ + H2O <=> (2S,4S)-4-Hydroxy-2,3,4,5-tetrahydrodipicolinate + NADPH + H+ (R04199, EC 1.17.1.8). Catalysed by 4-hydroxy-tetrahydrodipicolinate reductase: Rfer_0755.
5. 2,3,4,5-Tetrahydrodipicolinate => N-Succinyl-2-L-amino-6-oxoheptanedioate. Succinyl-CoA + 2,3,4,5-Tetrahydrodipicolinate + H2O <=> CoA + N-Succinyl-2-L-amino-6-oxoheptanedioate (R04365, EC 2.3.1.117). Catalysed by 2,3,4,5-tetrahydropyridine-2,6-dicarboxylate N-succinyltransferase: Rfer_2046.
6. N-Succinyl-2-L-amino-6-oxoheptanedioate <=> N-Succinyl-LL-2,6-diaminoheptanedioate. N-Succinyl-LL-2,6-diaminoheptanedioate + 2-Oxoglutarate <=> N-Succinyl-2-L-amino-6-oxoheptanedioate + L-Glutamate (R04475, EC 2.6.1.17). Catalysed by acetylornithine/N-succinyldiaminopimelate aminotransferase: Rfer_2121; N-succinyldiaminopimelate aminotransferase: Rfer_2047.
7. N-Succinyl-LL-2,6-diaminoheptanedioate => LL-2,6-Diaminoheptanedioate. N-Succinyl-LL-2,6-diaminoheptanedioate + H2O <=> Succinate + LL-2,6-Diaminoheptanedioate (R02734, EC 3.5.1.18). Catalysed by succinyl-diaminopimelate desuccinylase: Rfer_0166, Rfer_2044.
8. LL-2,6-Diaminoheptanedioate <=> meso-2,6-Diaminoheptanedioate (R02735, EC 5.1.1.7). Catalysed by diaminopimelate epimerase: Rfer_3444.
9. meso-2,6-Diaminoheptanedioate => L-Lysine. meso-2,6-Diaminoheptanedioate <=> L-Lysine + CO2 (R00451, EC 4.1.1.20). Catalysed by diaminopimelate decarboxylase: Rfer_0700, Rfer_2916.

[Further reactions]
  2-Oxoadipate <=> L-2-Aminoadipate. L-2-Aminoadipate + 2-Oxoglutarate <=> 2-Oxoadipate + L-Glutamate (R01939, EC 2.6.1.39). Catalysed by 2-aminoadipate transaminase: Rfer_2606, Rfer_3729.
  L-2-Amino-6-oxoheptanedioate <=> meso-2,6-Diaminoheptanedioate. meso-2,6-Diaminoheptanedioate + NADP+ + H2O <=> L-2-Amino-6-oxoheptanedioate + Ammonia + NADPH + H+ (R02755, EC 1.4.1.16). Catalysed by diaminopimelate dehydrogenase: Rfer_1518.
  meso-2,6-Diaminoheptanedioate => UDP-N-acetylmuramoyl-L-alanyl-gamma-D-glutamyl-meso-2,6-diaminopimelate. ATP + UDP-N-acetylmuramoyl-L-alanyl-D-glutamate + meso-2,6-Diaminoheptanedioate <=> ADP + Orthophosphate + UDP-N-acetylmuramoyl-L-alanyl-gamma-D-glutamyl-meso-2,6-diaminopimelate (R02788, EC 6.3.2.13). Catalysed by UDP-N-acetylmuramoyl-L-alanyl-D-glutamate--2,6-diaminopimelate ligase: Rfer_3430.
  UDP-N-acetylmuramoyl-L-alanyl-gamma-D-glutamyl-meso-2,6-diaminopimelate => UDP-N-acetylmuramoyl-L-alanyl-D-glutamyl-6-carboxy-L-lysyl-D-alanyl-D-alanine. ATP + UDP-N-acetylmuramoyl-L-alanyl-gamma-D-glutamyl-meso-2,6-diaminopimelate + D-Alanyl-D-alanine <=> ADP + Orthophosphate + UDP-N-acetylmuramoyl-L-alanyl-D-glutamyl-6-carboxy-L-lysyl-D-alanyl-D-alanine (R04617, EC 6.3.2.10). Catalysed by UDP-N-acetylmuramoyl-tripeptide--D-alanyl-D-alanine ligase: Rfer_3429.
  L-Homoserine <=> L-Aspartate 4-semialdehyde. L-Homoserine + NAD+ <=> L-Aspartate 4-semialdehyde + NADH + H+ (R01773, EC 1.1.1.3). Catalysed by homoserine dehydrogenase: Rfer_1912.
  L-Homoserine <=> L-Aspartate 4-semialdehyde. L-Homoserine + NADP+ <=> L-Aspartate 4-semialdehyde + NADPH + H+ (R01775, EC 1.1.1.3). Catalysed by homoserine dehydrogenase: Rfer_1912.

[Compounds on the reference map, across all species]
Acetyl-CoA; 2-Oxoglutarate; L-Lysine; L-Aspartate; L-Homoserine; 2-Oxoadipate; L-Aspartate 4-semialdehyde; N6-(L-1,3-Dicarboxypropyl)-L-lysine; LL-2,6-Diaminoheptanedioate; meso-2,6-Diaminoheptanedioate; L-2-Aminoadipate; (R)-2-Hydroxybutane-1,2,4-tricarboxylate; 4-Phospho-L-aspartate; L-2-Amino-6-oxoheptanedioate; 2,3,4,5-Tetrahydrodipicolinate; (Z)-But-1-ene-1,2,4-tricarboxylate; L-2-Aminoadipate 6-semialdehyde; N6-Acetyl-LL-2,6-diaminoheptanedioate; N-Succinyl-LL-2,6-diaminoheptanedioate; N-Succinyl-2-L-amino-6-oxoheptanedioate; UDP-N-acetylmuramoyl-L-alanyl-gamma-D-glutamyl-meso-2,6-diaminopimelate; UDP-N-acetylmuramoyl-L-alanyl-D-glutamyl-6-carboxy-L-lysyl-D-alanyl-D-alanine; alpha-Aminoadipoyl-S-acyl enzyme; N-Acetyl-L-2-amino-6-oxopimelate; L-2-Aminoadipate adenylate; Homoisocitrate; L-Pyrrolysine; LysW-gamma-L-alpha-aminoadipate; LysW-gamma-L-alpha-aminoadipyl 6-phosphate; LysW-gamma-L-alpha-aminoadipate 6-semialdehyde; LysW-gamma-L-lysine; (2S,4S)-4-Hydroxy-2,3,4,5-tetrahydrodipicolinate; (2R,3R)-3-Methylornithine; (2R,3R)-3-Methylornithinyl-N6-lysine; (2R,3R)-3-Methylglutamyl-5-semialdehyde-N6-lysine

[Modules complete in this genome]
  Lysine biosynthesis, DAP dehydrogenase pathway, aspartate => lysine (M00526)
  Lysine biosynthesis, succinyl-DAP pathway, aspartate => lysine (M00016)

[Related pathways]
  Glycolysis / Gluconeogenesis; Citrate cycle (TCA cycle); Alanine, aspartate and glutamate metabolism; Glycine, serine and threonine metabolism; Lysine degradation; Peptidoglycan biosynthesis; Pyruvate metabolism
